Trehalose biosynthesis in Citrobacter arsenatis

Class: Glycan biosynthesis. Proteins placed by automatic annotation (unreviewed entries).

Member: alpha,alpha-trehalose-phosphate synthase (UDP-forming) (EC 2.4.1.15). Genes: otsA (E1B03_16175, A0A4P6WS59)
  D-glucose 6-phosphate + UDP-alpha-D-glucose = alpha,alpha-trehalose 6-phosphate + UDP + H(+) [RHEA:18889]
Member: trehalose-phosphatase (EC 3.1.3.12). Genes: otsB (E1B03_16180, A0A4P6WPU8)
  alpha,alpha-trehalose 6-phosphate + H2O = alpha,alpha-trehalose + phosphate [RHEA:23420]
